Organism: Melanomma pulvis-pyrius CBS 109.77. Proteins placed by automatic annotation (unreviewed entries).

Other members. Genes: K505DRAFT_324586 (A0A6A6XDR7)

Pathway: protein lipoylation via exogenous pathway (protein modification) in Melanomma pulvis-pyrius CBS 109.77.
